Organism: Oryza alta
Source: MapMan bin assignment (PLAZA 5.0)

Genes assigned to this bin (2):
- GWHGAZTO069898
- GWHGAZTO018326

MapMan bin: Cell cycle organisation > cytokinesis > preprophase microtubule organization > mitosis division plane protein (TAN1)
Identifier: 13.4.1.3
Parent bin: Cell cycle organisation > cytokinesis > preprophase microtubule organization
